Pathway: Glycosphingolipid biosynthesis - lacto and neolacto series - Physeter macrocephalus (sperm whale)
KEGG pathway pcad00601
Organism: Physeter macrocephalus (sperm whale) (Eukaryotes > Animals > Mammals > Artiodactyla)
Derived from the reference map by orthology, which does not show that the pathway is active here.
Class: Metabolism > Glycan biosynthesis and metabolism

[Glycosphingolipid biosynthesis, lacto-series, LacCer => Lc4Cer (module M00070, complete in this genome)]
1. Lactosylceramide => Lc3Cer. UDP-N-acetyl-D-glucosamine + Lactosylceramide <=> UDP + Lc3Cer (R05971, EC 2.4.1.206). Catalysed by beta-1,3-N-acetylglucosaminyltransferase 5: B3GNT5 (102979892).
2. Lc3Cer => Lc4Cer. UDP-D-galactose + Lc3Cer <=> UDP + Lc4Cer (R06006, EC 2.4.1.86). Catalysed by beta-1,3-galactosyltransferase 5: B3GALT5 (102974884); beta-1,3-galactosyltransferase 1: B3GALT1 (102992966); beta-1,3-galactosyltransferase 2: B3GALT2 (102980203).

[Further reactions]
* Lc3Cer => Paragloboside. UDP-D-galactose + Lc3Cer <=> UDP + Paragloboside (R05977, EC 2.4.1.275, 2.4.1.-). Catalysed by beta-1,4-galactosyltransferase 1: B4GALT1 (102981888); beta-1,4-galactosyltransferase 2: B4GALT2 (102991108); beta-1,4-galactosyltransferase 3: B4GALT3 (102991770); beta-1,4-galactosyltransferase 4: B4GALT4 (102977710).
* Lc4Cer => 3'-isoLM1. CMP-N-acetylneuraminate + Lc4Cer <=> CMP + 3'-isoLM1 (R06153, EC 2.4.3.6). Catalysed by N-acetyllactosaminide alpha-2,3-sialyltransferase (sialyltransferase 6): ST3GAL3 (102989838); beta-galactoside alpha-2,3-sialyltransferase (sialyltransferase 4C): ST3GAL4 (102978340).
* 3'-isoLM1 => Fuc-3'-isoLM1. GDP-L-fucose + 3'-isoLM1 <=> GDP + Fuc-3'-isoLM1 (R06165, EC 2.4.1.65). Catalysed by galactoside 3(4)-fucosyltransferase 3: 102982037.
* Lc4Cer => Fuc-Lc4Cer. GDP-L-fucose + Lc4Cer <=> GDP + Fuc-Lc4Cer (R06155, EC 2.4.1.65). Catalysed by galactoside 3(4)-fucosyltransferase 3: 102982037.
* Lc4Cer => IV2Fuc-Lc4Cer. GDP-L-fucose + Lc4Cer <=> GDP + IV2Fuc-Lc4Cer (R06156, EC 2.4.1.69). Catalysed by galactoside 2-L-fucosyltransferase 1/2: FUT1 (102973479), FUT2 (102996473), 102996580.
* IV2Fuc-Lc4Cer => IV2Fuc,III4Fuc-Lc4Cer. GDP-L-fucose + IV2Fuc-Lc4Cer <=> GDP + IV2Fuc,III4Fuc-Lc4Cer (R06163, EC 2.4.1.65). Catalysed by galactoside 3(4)-fucosyltransferase 3: 102982037.
* IV2Fuc-Lc4Cer => Type IA glycolipid. UDP-N-acetyl-D-galactosamine + IV2Fuc-Lc4Cer <=> UDP + Type IA glycolipid (R06167, EC 2.4.1.40). Catalysed by histo-blood group ABO system transferase: ABO (102987697).
* Type IA glycolipid => ALeb glycolipid. GDP-L-fucose + Type IA glycolipid <=> GDP + ALeb glycolipid (R06162, EC 2.4.1.65). Catalysed by galactoside 3(4)-fucosyltransferase 3: 102982037.
* IV2Fuc-Lc4Cer => Type IB glycolipid. UDP-D-galactose + IV2Fuc-Lc4Cer <=> UDP + Type IB glycolipid (R06168, EC 2.4.1.37). Catalysed by histo-blood group ABO system transferase: ABO.
* Type IB glycolipid => BLeb glycolipid. GDP-L-fucose + Type IB glycolipid <=> GDP + BLeb glycolipid (R06164, EC 2.4.1.65). Catalysed by galactoside 3(4)-fucosyltransferase 3: 102982037.
* Lc4Cer => (Gal)3 (Glc)1 (GlcNAc)1 (Cer)1. UDP-D-galactose + Lc4Cer <=> UDP + G00038 (R06169, EC 2.4.1.87). Catalysed by N-acetyllactosaminide 3-alpha-galactosyltransferase: GGTA1 (102975905).
* (Gal)3 (Glc)1 (GlcNAc)1 (Cer)1 => Type IB glycolipid. GDP-L-fucose + G00038 <=> GDP + Type IB glycolipid (R06170, EC 2.4.1.69). Catalysed by galactoside 2-L-fucosyltransferase 1/2: FUT1, FUT2, 102996580.
* Paragloboside => nLc5Cer. UDP-N-acetyl-D-glucosamine + Paragloboside <=> UDP + nLc5Cer (R05975, EC 2.4.1.149). Catalysed by N-acetyllactosaminide beta-1,3-N-acetylglucosaminyltransferase: 102980178, B3GNT2 (102981094), 112063850; beta-1,3-N-acetylglucosaminyltransferase 3: B3GNT3 (102989486); beta-1,3-N-acetylglucosaminyltransferase 4: B3GNT4 (102976518).
* nLc5Cer => nLc6Cer. UDP-D-galactose + nLc5Cer <=> UDP + nLc6Cer (R06033, EC 2.4.1.-). Catalysed by beta-1,4-galactosyltransferase 1: B4GALT1; beta-1,4-galactosyltransferase 3: B4GALT3; beta-1,4-galactosyltransferase 4: B4GALT4.
* nLc6Cer => nLc7Cer. UDP-N-acetyl-D-glucosamine + nLc6Cer <=> UDP + nLc7Cer (R05974, EC 2.4.1.149). Catalysed by N-acetyllactosaminide beta-1,3-N-acetylglucosaminyltransferase: 102980178, B3GNT2, 112063850; beta-1,3-N-acetylglucosaminyltransferase 3: B3GNT3.
* nLc6Cer => VI2Fuc-nLc6. GDP-L-fucose + nLc6Cer <=> GDP + VI2Fuc-nLc6 (R06035, EC 2.4.1.69). Catalysed by galactoside 2-L-fucosyltransferase 1/2: FUT1, FUT2, 102996580.
* VI2Fuc-nLc6 => (Gal)3 (Glc)1 (GlcNAc)2 (LFuc)2 (Cer)1. GDP-L-fucose + VI2Fuc-nLc6 <=> GDP + G00081 (R06076, EC 2.4.1.152, 2.4.1.65). Catalysed by galactoside 3(4)-fucosyltransferase 3: 102982037; 4-galactosyl-N-acetylglucosaminide 3-alpha-L-fucosyltransferase: FUT9 (102993317); galactoside alpha-1,3-fucosyltransferase 4: FUT4 (102983361).
* (Gal)3 (Glc)1 (GlcNAc)2 (LFuc)2 (Cer)1 => Trifucosyl Lewis y. GDP-L-fucose + G00081 <=> GDP + Trifucosyl Lewis y (R06227, EC 2.4.1.152, 2.4.1.65, 2.4.1.-). Catalysed by galactoside 3(4)-fucosyltransferase 3: 102982037; 4-galactosyl-N-acetylglucosaminide 3-alpha-L-fucosyltransferase: FUT9; galactoside alpha-1,3-fucosyltransferase 4: FUT4.
* VI2Fuc-nLc6 => (Gal)4 (Glc)1 (GlcNAc)2 (LFuc)1 (Cer)1. UDP-D-galactose + VI2Fuc-nLc6 <=> UDP + G00083 (R06190, EC 2.4.1.37). Catalysed by histo-blood group ABO system transferase: ABO.
* VI2Fuc-nLc6 => (Gal)3 (GalNAc)1 (Glc)1 (GlcNAc)2 (LFuc)1 (Cer)1. UDP-N-acetyl-D-galactosamine + VI2Fuc-nLc6 <=> UDP + G00072 (R06193, EC 2.4.1.40). Catalysed by histo-blood group ABO system transferase: ABO.
* nLc6Cer => VI3NeuAc-nLc6Cer. CMP-N-acetylneuraminate + nLc6Cer <=> CMP + VI3NeuAc-nLc6Cer (R06037, EC 2.4.3.6). Catalysed by N-acetyllactosaminide alpha-2,3-sialyltransferase (sialyltransferase 10): ST3GAL6 (102986979).
* nLc6Cer => V3Fuc-nLc6Cer. GDP-L-fucose + nLc6Cer <=> GDP + V3Fuc-nLc6Cer (R06038, EC 2.4.1.152, 2.4.1.65, 2.4.1.-). Catalysed by galactoside 3(4)-fucosyltransferase 3: 102982037; 4-galactosyl-N-acetylglucosaminide 3-alpha-L-fucosyltransferase: FUT9; galactoside alpha-1,3-fucosyltransferase 4: FUT4.
* V3Fuc-nLc6Cer => V3Fuc,III3Fuc-nLc6Cer. GDP-L-fucose + V3Fuc-nLc6Cer <=> GDP + V3Fuc,III3Fuc-nLc6Cer (R06221, EC 2.4.1.152, 2.4.1.65, 2.4.1.-). Catalysed by galactoside 3(4)-fucosyltransferase 3: 102982037; 4-galactosyl-N-acetylglucosaminide 3-alpha-L-fucosyltransferase: FUT9; galactoside alpha-1,3-fucosyltransferase 4: FUT4.
* nLc6Cer => (Gal)3 (Glc)1 (GlcNAc)3 (Cer)1. UDP-N-acetyl-D-glucosamine + nLc6Cer <=> UDP + G00077 (R06189, EC 2.4.1.150). Catalysed by N-acetyllactosaminide beta-1,6-N-acetylglucosaminyltransferase: 102980967, 129391364, 129391487, 129391488.
* nLc6Cer => III3Fuc-nLc6Cer. GDP-L-fucose + nLc6Cer <=> GDP + III3Fuc-nLc6Cer (R06230, EC 2.4.1.152, 2.4.1.65, 2.4.1.-). Catalysed by galactoside 3(4)-fucosyltransferase 3: 102982037; 4-galactosyl-N-acetylglucosaminide 3-alpha-L-fucosyltransferase: FUT9; galactoside alpha-1,3-fucosyltransferase 4: FUT4.
* Paragloboside => IV3Gala-nLc4-Cer. UDP-D-galactose + Paragloboside <=> UDP + IV3Gala-nLc4-Cer (R05978, EC 2.4.1.87). Catalysed by N-acetyllactosaminide 3-alpha-galactosyltransferase: GGTA1.
* IV3Gala-nLc4-Cer => Type II B antigen. GDP-L-fucose + IV3Gala-nLc4-Cer <=> GDP + Type II B antigen (R06027, EC 2.4.1.-). Catalysed by galactoside 2-L-fucosyltransferase 1/2: FUT1, FUT2, 102996580.
* Type II B antigen => III3,IV2Fuca,IV3Gala-nLc4-Cer. Type II B antigen + GDP-L-fucose <=> III3,IV2Fuca,IV3Gala-nLc4-Cer + GDP (R13174, EC 2.4.1.65). Catalysed by galactoside 3(4)-fucosyltransferase 3: 102982037.
* Paragloboside => IV2Fuc-nLc4Cer. GDP-L-fucose + Paragloboside <=> GDP + IV2Fuc-nLc4Cer (R06024, EC 2.4.1.69). Catalysed by galactoside 2-L-fucosyltransferase 1/2: FUT1, FUT2, 102996580.
* IV2Fuc-nLc4Cer => Type II B antigen. UDP-D-galactose + IV2Fuc-nLc4Cer <=> UDP + Type II B antigen (R06029, EC 2.4.1.37). Catalysed by histo-blood group ABO system transferase: ABO.
* IV2Fuc-nLc4Cer => III3,IV2Fuc-nLc4Cer. GDP-L-fucose + IV2Fuc-nLc4Cer <=> GDP + III3,IV2Fuc-nLc4Cer (R06095, EC 2.4.1.152, 2.4.1.65, 2.4.1.-). Catalysed by galactoside 3(4)-fucosyltransferase 3: 102982037; 4-galactosyl-N-acetylglucosaminide 3-alpha-L-fucosyltransferase: FUT9; galactoside alpha-1,3-fucosyltransferase 4: FUT4.
* IV2Fuc-nLc4Cer => Type II A antigen. UDP-N-acetyl-D-galactosamine + IV2Fuc-nLc4Cer <=> UDP + Type II A antigen (R06187, EC 2.4.1.40). Catalysed by histo-blood group ABO system transferase: ABO.
* Type II A antigen => III3,IV2Fuca,IV3GalNAca-nLc4-Cer. Type II A antigen + GDP-L-fucose <=> III3,IV2Fuca,IV3GalNAca-nLc4-Cer + GDP (R13173, EC 2.4.1.65). Catalysed by galactoside 3(4)-fucosyltransferase 3: 102982037.
* Paragloboside => III3Fuc-nLc4Cer. GDP-L-fucose + Paragloboside <=> GDP + III3Fuc-nLc4Cer (R06025, EC 2.4.1.152, 2.4.1.65, 2.4.1.-). Catalysed by galactoside 3(4)-fucosyltransferase 3: 102982037; 4-galactosyl-N-acetylglucosaminide 3-alpha-L-fucosyltransferase: FUT9; galactoside alpha-1,3-fucosyltransferase 4: FUT4.
* Paragloboside => Sialyl-3-paragloboside. CMP-N-acetylneuraminate + Paragloboside <=> CMP + Sialyl-3-paragloboside (R06026, EC 2.4.3.6). Catalysed by N-acetyllactosaminide alpha-2,3-sialyltransferase (sialyltransferase 10): ST3GAL6.
* Sialyl-3-paragloboside => 3',8'-LD1. CMP-N-acetylneuraminate + Sialyl-3-paragloboside <=> CMP + 3',8'-LD1 (R06032, EC 2.4.3.8). Catalysed by alpha-N-acetylneuraminate alpha-2,8-sialyltransferase (sialyltransferase 8A): ST8SIA1 (102987127).
* Sialyl-3-paragloboside => IV3NeuAc,III3Fuc-nLc4Cer. GDP-L-fucose + Sialyl-3-paragloboside <=> GDP + IV3NeuAc,III3Fuc-nLc4Cer (R06075, EC 2.4.1.65, 2.4.1.-). Catalysed by galactoside 3(4)-fucosyltransferase 3: 102982037; galactoside alpha-1,3-fucosyltransferase 4: FUT4; galactoside alpha-1,3-fucosyltransferase 7: FUT7 (102977334).
* Sialyl-3-paragloboside => IV4GalNAcb-SPG ganglioside. Sialyl-3-paragloboside + UDP-N-acetyl-D-galactosamine <=> IV4GalNAcb-SPG ganglioside + UDP (R13169, EC 2.4.1.165). Catalysed by beta-1,4-N-acetylgalactosaminyltransferase 2: B4GALNT2 (102980068).
* Paragloboside => IV4Gala-nLc4-Cer. UDP-D-galactose + Paragloboside <=> UDP + IV4Gala-nLc4-Cer (R11375, EC 2.4.1.228). Catalysed by lactosylceramide 4-alpha-galactosyltransferase: A4GALT (102992800).
* Paragloboside => PX2. UDP-N-acetyl-D-galactosamine + Paragloboside <=> UDP + PX2 (R11378, EC 2.4.1.79). Catalysed by galactosylgalactosylglucosylceramide beta-D-acetylgalactosaminyltransferase: 102984339, B3GALNT1 (102987471).
* Gal-TypeIIA glycolipid => Type IIIH glycolipid. GDP-L-fucose + Gal-TypeIIA glycolipid <=> GDP + Type IIIH glycolipid (R06031, EC 2.4.1.69). Catalysed by galactoside 2-L-fucosyltransferase 1/2: FUT1, FUT2, 102996580.
* Type IIIH glycolipid => Type IIIA glycolipid. UDP-N-acetyl-D-galactosamine + Type IIIH glycolipid <=> UDP + Type IIIA glycolipid (R06197, EC 2.4.1.40). Catalysed by histo-blood group ABO system transferase: ABO.
* nLc8Cer => (Gal)4 (Glc)1 (GlcNAc)3 (LFuc)1 (Cer)1. GDP-L-fucose + nLc8Cer <=> GDP + G00084 (R06039, EC 2.4.1.152, 2.4.1.65, 2.4.1.-). Catalysed by galactoside 3(4)-fucosyltransferase 3: 102982037; 4-galactosyl-N-acetylglucosaminide 3-alpha-L-fucosyltransferase: FUT9; galactoside alpha-1,3-fucosyltransferase 4: FUT4.
* (Gal)4 (Glc)1 (GlcNAc)3 (LFuc)1 (Cer)1 => (Gal)4 (Glc)1 (GlcNAc)3 (LFuc)2 (Cer)1. GDP-L-fucose + G00084 <=> GDP + G00085 (R06222, EC 2.4.1.152, 2.4.1.65, 2.4.1.-). Catalysed by galactoside 3(4)-fucosyltransferase 3: 102982037; 4-galactosyl-N-acetylglucosaminide 3-alpha-L-fucosyltransferase: FUT9; galactoside alpha-1,3-fucosyltransferase 4: FUT4.
* (Gal)4 (Glc)1 (GlcNAc)3 (LFuc)2 (Cer)1 => (Gal)4 (Glc)1 (GlcNAc)3 (LFuc)3 (Cer)1. GDP-L-fucose + G00085 <=> GDP + G00086 (R06224, EC 2.4.1.152, 2.4.1.65, 2.4.1.-). Catalysed by galactoside 3(4)-fucosyltransferase 3: 102982037; 4-galactosyl-N-acetylglucosaminide 3-alpha-L-fucosyltransferase: FUT9; galactoside alpha-1,3-fucosyltransferase 4: FUT4.
* (Gal)4 (GalNAc)1 (Glc)1 (GlcNAc)2 (LFuc)1 (Cer)1 => (Gal)4 (GalNAc)1 (Glc)1 (GlcNAc)2 (LFuc)2 (Cer)1. GDP-L-fucose + G00073 <=> GDP + G00074 (R06041, EC 2.4.1.69). Catalysed by galactoside 2-L-fucosyltransferase 1/2: FUT1, FUT2, 102996580.
* (Gal)4 (GalNAc)1 (Glc)1 (GlcNAc)2 (LFuc)2 (Cer)1 => Type IIIAb. UDP-N-acetyl-D-galactosamine + G00074 <=> UDP + Type IIIAb (R06191, EC 2.4.1.40). Catalysed by histo-blood group ABO system transferase: ABO.
* GDP-L-fucose + iso-nLc8Cer <=> GDP + Monofucosyllactoisooctaosylceramide (R06085, EC 2.4.1.69). Catalysed by galactoside 2-L-fucosyltransferase 1/2: FUT1, FUT2, 102996580.
* GDP-L-fucose + Monofucosyllactoisooctaosylceramide <=> GDP + G00079 (R06086, EC 2.4.1.69). Catalysed by galactoside 2-L-fucosyltransferase 1/2: FUT1, FUT2, 102996580.
* GDP-L-fucose + iso-nLc8Cer <=> GDP + Monofucosyllactoisooctaosylceramide (R06089, EC 2.4.1.69). Catalysed by galactoside 2-L-fucosyltransferase 1/2: FUT1, FUT2, 102996580.
* GDP-L-fucose + Monofucosyllactoisooctaosylceramide <=> GDP + G00079 (R06090, EC 2.4.1.69). Catalysed by galactoside 2-L-fucosyltransferase 1/2: FUT1, FUT2, 102996580.

[Compounds on the reference map, across all species]
Lc3Cer; Lc4Cer; (Gal)3 (Glc)1 (GlcNAc)1 (Cer)1; Type IB glycolipid; BLeb glycolipid; Type IA glycolipid; ALeb glycolipid; IV2Fuc-Lc4Cer; IV2Fuc,III4Fuc-Lc4Cer; Fuc-Lc4Cer; 3'-isoLM1; Fuc-3'-isoLM1; Paragloboside; IV3Gala-nLc4-Cer; Type II B antigen; Type II A antigen; IV2Fuc-nLc4Cer; III3,IV2Fuc-nLc4Cer; Gal-TypeIIA glycolipid; Type IIIH glycolipid; Type IIIA glycolipid; III3Fuc-nLc4Cer; Sialyl-6-paragloboside; Sialyl-3-paragloboside; IV3NeuAc,III3Fuc-nLc4Cer; 3',8'-LD1; nLc5Cer; nLc6Cer; nLc7Cer; nLc8Cer; VI2Fuc-nLc6; (Gal)3 (GalNAc)1 (Glc)1 (GlcNAc)2 (LFuc)1 (Cer)1; (Gal)4 (GalNAc)1 (Glc)1 (GlcNAc)2 (LFuc)1 (Cer)1; (Gal)4 (GalNAc)1 (Glc)1 (GlcNAc)2 (LFuc)2 (Cer)1; Type IIIAb; III3Fuc-nLc6Cer; (Gal)3 (Glc)1 (GlcNAc)3 (Cer)1; iso-nLc8Cer; (Gal)4 (Glc)1 (GlcNAc)3 (LFuc)2 (Cer)1; (Gal)6 (Glc)1 (GlcNAc)3 (LFuc)2 (Cer)1; (Gal)3 (Glc)1 (GlcNAc)2 (LFuc)2 (Cer)1; Trifucosyl Lewis y; (Gal)4 (Glc)1 (GlcNAc)2 (LFuc)1 (Cer)1; (Gal)4 (Glc)1 (GlcNAc)3 (LFuc)1 (Cer)1; (Gal)4 (Glc)1 (GlcNAc)3 (LFuc)2 (Cer)1; (Gal)4 (Glc)1 (GlcNAc)3 (LFuc)3 (Cer)1; VI6NeuAc-nLc6Cer; VI3NeuAc-nLc6Cer; V3Fuc-nLc6Cer; V3Fuc,III3Fuc-nLc6Cer; (Gal)3 (Glc)1 (GlcNAc)2 (LFuc)1 (Neu5Ac)1 (Cer)1; Lactosylceramide; IV4Gala-nLc4-Cer; III3,IV2Fuca,IV3GalNAca-nLc4-Cer; IV4GalNAcb-SPG ganglioside; PX2; III3,IV2Fuca,IV3Gala-nLc4-Cer

[Modules complete in this genome]
* Glycosphingolipid biosynthesis, lacto-series, LacCer => Lc4Cer (M00070)
* Glycosphingolipid biosynthesis, neolacto-series, LacCer => nLc4Cer (M00071)

[Related pathways]
* Sphingolipid metabolism
